Glycolysis / Gluconeogenesis - Sulfodiicoccus acidiphilus
KEGG pathway sacd00010
Organism: Sulfodiicoccus acidiphilus (Prokaryotes > Archaea > Thermoproteota > Sulfodiicoccus)
Derived from the reference map by orthology, which does not show that the pathway is active here.
Class: Metabolism > Carbohydrate metabolism

Glycolysis is the process of converting glucose into pyruvate and generating small amounts of ATP (energy) and NADH (reducing power). It is a central pathway that produces important precursor metabolites: six-carbon compounds of glucose-6P and fructose-6P and three-carbon compounds of glycerone-P, glyceraldehyde-3P, glycerate-3P, phosphoenolpyruvate, and pyruvate. Acetyl-CoA, another important precursor metabolite, is produced by oxidative decarboxylation of pyruvate. When the enzyme genes of this pathway are examined in completely sequenced genomes, the reaction steps of three-carbon compounds from glycerone-P to pyruvate form a conserved core module, which is found in almost all organisms and which sometimes contains operon structures in bacterial genomes. Gluconeogenesis is a synthesis pathway of glucose from noncarbohydrate precursors. It is essentially a reversal of glycolysis with minor variations of alternative paths.

Glycolysis, core module involving three-carbon compounds (module M00002, complete in this genome):
1) Glycerone phosphate <=> D-Glyceraldehyde 3-phosphate. D-Glyceraldehyde 3-phosphate <=> Glycerone phosphate (R01015, EC 5.3.1.1). Catalysed by triosephosphate isomerase (TIM): HS1genome_1350.
2) D-Glyceraldehyde 3-phosphate <=> 3-Phospho-D-glyceroyl phosphate. D-Glyceraldehyde 3-phosphate + Orthophosphate + NAD+ <=> 3-Phospho-D-glyceroyl phosphate + NADH + H+ (R01061, EC 1.2.1.59). Catalysed by glyceraldehyde-3-phosphate dehydrogenase (NAD(P)+) (phosphorylating): HS1genome_0997. Alternatively: D-Glyceraldehyde 3-phosphate + Orthophosphate + NADP+ <=> 3-Phospho-D-glyceroyl phosphate + NADPH + H+ (R01063, EC 1.2.1.59). Catalysed by glyceraldehyde-3-phosphate dehydrogenase (NAD(P)+) (phosphorylating): HS1genome_0997.
3) 3-Phospho-D-glyceroyl phosphate <=> 3-Phospho-D-glycerate. ATP + 3-Phospho-D-glycerate <=> ADP + 3-Phospho-D-glyceroyl phosphate (R01512, EC 2.7.2.3). Catalysed by phosphoglycerate kinase: HS1genome_0996.
4) 3-Phospho-D-glycerate <=> 2-Phospho-D-glycerate. 2-Phospho-D-glycerate <=> 3-Phospho-D-glycerate (R01518, EC 5.4.2.11, 5.4.2.12). Catalysed by 2,3-bisphosphoglycerate-dependent phosphoglycerate mutase: HS1genome_0499, HS1genome_2246; 2,3-bisphosphoglycerate-independent phosphoglycerate mutase: HS1genome_0342.
5) 2-Phospho-D-glycerate <=> Phosphoenolpyruvate. 2-Phospho-D-glycerate <=> Phosphoenolpyruvate + H2O (R00658, EC 4.2.1.11). Catalysed by enolase 1/2/3: HS1genome_1116.
6) Phosphoenolpyruvate => Pyruvate. ATP + Pyruvate <=> ADP + Phosphoenolpyruvate (R00200, EC 2.7.1.40). Catalysed by pyruvate kinase: HS1genome_0786.

Gluconeogenesis, oxaloacetate => fructose-6P (module M00003, partly present):
1) Oxaloacetate => Phosphoenolpyruvate. Reaction R00431 or R00726 or R00341. No gene is listed for this step.
2) Phosphoenolpyruvate <=> 2-Phospho-D-glycerate. Reaction R00658 (HS1genome_1116), as in step 5 of module M00002.
3) 2-Phospho-D-glycerate <=> 3-Phospho-D-glycerate. Reaction R01518 (HS1genome_0499, HS1genome_2246, HS1genome_0342), as in step 4 of module M00002.
4) 3-Phospho-D-glycerate <=> 3-Phospho-D-glyceroyl phosphate. Reaction R01512 (HS1genome_0996), as in step 3 of module M00002.
5) 3-Phospho-D-glyceroyl phosphate <=> D-Glyceraldehyde 3-phosphate. Reaction R01061 (HS1genome_0997), as in step 2 of module M00002. Alternatively: Reaction R01063 (HS1genome_0997), as in step 2 of module M00002.
6) D-Glyceraldehyde 3-phosphate <=> Glycerone phosphate. Reaction R01015 (HS1genome_1350), as in step 1 of module M00002.
7) Glycerone phosphate + D-Glyceraldehyde 3-phosphate <=> D-Fructose 1,6-bisphosphate. D-Fructose 1,6-bisphosphate <=> Glycerone phosphate + D-Glyceraldehyde 3-phosphate (R01068, EC 4.1.2.13). Catalysed by fructose 1,6-bisphosphate aldolase/phosphatase: HS1genome_0006; fructose-bisphosphate aldolase, class I: HS1genome_1336; fructose-bisphosphate aldolase / 2-amino-3,7-dideoxy-D-threo-hept-6-ulosonate synthase: HS1genome_2052.
8) D-Fructose 1,6-bisphosphate => D-Fructose 6-phosphate. D-Fructose 1,6-bisphosphate + H2O <=> D-Fructose 6-phosphate + Orthophosphate (R00762, EC 3.1.3.11). Catalysed by fructose 1,6-bisphosphate aldolase/phosphatase: HS1genome_0006.

Further reactions:
* Pyruvate <=> Acetyl-CoA. 2 Reduced ferredoxin + Acetyl-CoA + CO2 + 2 H+ <=> 2 Oxidized ferredoxin + Pyruvate + CoA (R01196, EC 1.2.7.1, 1.2.7.11). Catalysed by pyruvate ferredoxin oxidoreductase alpha subunit: HS1genome_2133; pyruvate ferredoxin oxidoreductase beta subunit: HS1genome_2132; pyruvate ferredoxin oxidoreductase delta subunit: HS1genome_2134; pyruvate ferredoxin oxidoreductase gamma subunit: HS1genome_2135; 2-oxoglutarate/2-oxoacid ferredoxin oxidoreductase subunit alpha: HS1genome_1358; 2-oxoglutarate/2-oxoacid ferredoxin oxidoreductase subunit beta: HS1genome_1359.
* Enzyme N6-(dihydrolipoyl)lysine <=> Enzyme N6-(lipoyl)lysine. Enzyme N6-(dihydrolipoyl)lysine + NAD+ <=> Enzyme N6-(lipoyl)lysine + NADH + H+ (R07618, EC 1.8.1.4). Catalysed by dihydrolipoyl dehydrogenase: HS1genome_0094, HS1genome_0101, HS1genome_0621.
* alpha-D-Glucose <=> beta-D-Glucose (R01602, EC 5.1.3.3). Catalysed by aldose 1-epimerase: HS1genome_1146.
* D-Glyceraldehyde 3-phosphate => 3-Phospho-D-glycerate. D-Glyceraldehyde 3-phosphate + NADP+ + H2O <=> 3-Phospho-D-glycerate + NADPH + H+ (R01058, EC 1.2.1.90). Catalysed by glyceraldehyde-3-phosphate dehydrogenase [NAD(P)+]: HS1genome_1558.
* D-Glyceraldehyde 3-phosphate => 3-Phospho-D-glycerate. D-Glyceraldehyde 3-phosphate + NAD+ + H2O <=> 3-Phospho-D-glycerate + NADH + H+ (R10860, EC 1.2.1.90). Catalysed by glyceraldehyde-3-phosphate dehydrogenase [NAD(P)+]: HS1genome_1558.
* Pyruvate <=> Phosphoenolpyruvate. ATP + Pyruvate + H2O <=> AMP + Phosphoenolpyruvate + Orthophosphate (R00199, EC 2.7.9.2). Catalysed by pyruvate, water dikinase: HS1genome_1056.
* Acetyl-CoA => Acetate. ATP + Acetate + CoA <=> ADP + Acetyl-CoA + Orthophosphate (R00229, EC 6.2.1.13). Catalysed by acetate---CoA ligase (ADP-forming): HS1genome_0633.
* Acetate => Acetyl-CoA. ATP + Acetate + CoA <=> AMP + Diphosphate + Acetyl-CoA (R00235, EC 6.2.1.1). Catalysed by acetyl-CoA synthetase: HS1genome_0552, HS1genome_1352, HS1genome_2214.
* Ethanol <=> Acetaldehyde. Ethanol + NAD+ <=> Acetaldehyde + NADH + H+ (R00754, EC 1.1.1.1). Catalysed by alcohol dehydrogenase, propanol-preferring: HS1genome_1696, HS1genome_1845, HS1genome_2012, HS1genome_2197.

Modules complete in this genome:
* Glycolysis, core module involving three-carbon compounds (M00002)
* Pyruvate oxidation, pyruvate => acetyl-CoA (M00307)
